Virion - Human immunodeficiency virus - Tyto alba (Barn owl)
KEGG pathway tala03260
Organism: Tyto alba (Barn owl) (Eukaryotes > Animals > Birds > Strigiformes)
Derived from the reference map by orthology, which does not show that the pathway is active here.
Class: Genetic Information Processing > Information processing in viruses

Genes
  CD4 (104360758): T-cell surface glycoprotein CD4 [K06454]
  116961180: C-C chemokine receptor type 5-like [K04180]
  116961181: C-C chemokine receptor type 5-like [K04180]
  CXCR4 (104362077): C-X-C chemokine receptor type 4 [K04189]
  104364152: hepatic lectin-like [K06563]
